Methane metabolism in Saccharolobus islandicus L.S.2.15
Subsystem of KBase model GCF_000022385.1, a genome-scale metabolic model of Saccharolobus islandicus L.S.2.15. It holds 4 reactions and 7 genes.
The model file names no subsystems; reactions are grouped by the subsystem or pathway that their identifiers have in BiGG, VMH, KEGG or MetaCyc, so a group may be only a fragment of its pathway.

1. D-Fructose-1,6-bisphosphate 1-phosphohydrolase (rxn00549_c0), EC 3.1.3.11
   H2O + D-fructose-1,6-bisphosphate -> Phosphate + D-fructose-6-phosphate  (cytosol)
   Genes: fbp

2. D-arabino-hex-3-ulose-6-phosphate isomerase (rxn03644_c0), EC 5.3.1.27
   D-arabino-6-Phospho-hex-3-ulose <-> D-fructose-6-phosphate  (cytosol)
   Genes: hxlB

3. Coenzyme B:coenzyme M:methanophenazine oxidoreductase (rxn03126_c0), EC 1.8.98.1
   H+ + CoM-S-S-CoB + Dihydromethanophenazine -> CoM + HTP + Methanophenazine  (cytosol)
   Genes: (LS215_RS05890 and LS215_RS05870) or (LS215_RS05895 and LS215_RS05875) or LS215_RS05885

4. D-Xylulose-5-phosphate:formaldehyde glycolaldehydetransferase (rxn01048_c0), EC 2.2.1.3
   Formaldehyde + D-Xylulose5-phosphate -> Glyceraldehyde3-phosphate + Glycerone  (cytosol)

Genes: fbp, LS215_RS05890, LS215_RS05870, LS215_RS05895, LS215_RS05875, LS215_RS05885, hxlB